# Cellular respiration > oxidative phosphorylation > cytochrome c reductase complex > peptidase component MPP heterodimer > subunit alpha

Organism: Carpinus fangiana
Source: MapMan bin assignment (PLAZA 5.0)

Genes assigned to this bin (2):
- Cfa003633
- Cfa003153

Identifier: 2.4.3.3.1
Parent bin: Cellular respiration > oxidative phosphorylation > cytochrome c reductase complex > peptidase component MPP heterodimer
